Organism: Physcomitrium patens
Source: MapMan bin assignment (MapMan store resource 542)

Genes assigned to this bin (2):
- pp3c25_4190v3.1
- pp3c5_21920v3.1

MapMan bin: Protein homeostasis > ubiquitin-proteasome system > 26S proteasome > 19S regulatory particle > base subcomplex > regulatory component RPT5
Identifier: 19.2.5.2.1.5
Parent bin: Protein homeostasis > ubiquitin-proteasome system > 26S proteasome > 19S regulatory particle > base subcomplex
